Pathway: Base excision repair - Gluconobacter japonicus
KEGG pathway gjo03410
Organism: Gluconobacter japonicus (Prokaryotes > Bacteria > Alphaproteobacteria > Gluconobacter)
The steps and any description are KEGG's general ones. This genome's genes are matched to them by orthology.
Only part of this genome's gene assignments is listed here.
Class: Genetic Information Processing > Replication and repair

Base excision repair (BER) is the predominant DNA damage repair pathway for the processing of small base lesions, derived from oxidation and alkylation damages. BER is normally defined as DNA repair initiated by lesion-specific DNA glycosylases and completed by either of the two sub-pathways: short-patch BER where only one nucleotide is replaced and long-patch BER where 2-13 nucleotides are replaced. Each sub-pathway of BER relies on the formation of protein complexes that assemble at the site of the DNA lesion and facilitate repair in a coordinated fashion. This process of complex formation appears to provide an increase in specificity and efficiency to the BER pathway, thereby facilitating the maintenance of genome integrity by preventing the accumulation of highly toxic repair intermediates.

Genes:
- polA (ACQW08_08980): DNA polymerase I [K02335; EC 2.7.7.7]
- recJ (ACQW08_10505): single-stranded-DNA-specific exonuclease [K07462; EC 3.1.-.-]
- nth (ACQW08_11655): endonuclease III [K10773; EC 3.2.2.-, 4.2.99.18]
